Organism: Paraoerskovia marina. Proteins placed by automatic annotation (unreviewed entries).

Sub-pathway: chorismate from D-erythrose 4-phosphate and phosphoenolpyruvate
Step 1 of 7: 3-deoxy-7-phosphoheptulonate synthase (EC 2.5.1.54). Genes: SAMN04489860_0869 (A0A1H1PPR0), SAMN04489860_1567 (A0A1H1S9H3)
  D-erythrose 4-phosphate + phosphoenolpyruvate + H2O = 7-phospho-2-dehydro-3-deoxy-D-arabino-heptonate + phosphate [RHEA:14717]
Step 2 of 7: 3-dehydroquinate synthase (EC 4.2.3.4). Genes: aroB (SAMN04489860_1682, A0A1H1SP57)
  7-phospho-2-dehydro-3-deoxy-D-arabino-heptonate = 3-dehydroquinate + phosphate [RHEA:21968]
Step 3 of 7: 3-dehydroquinate dehydratase (EC 4.2.1.10). Genes: aroQ (SAMN04489860_1692, A0A1H1SQA8)
  3-dehydroquinate = 3-dehydroshikimate + H2O [RHEA:21096]
Step 5 of 7: shikimate kinase (EC 2.7.1.71). Genes: aroK (SAMN04489860_1681, A0A1H1SNN2)
  shikimate + ATP = 3-phosphoshikimate + ADP + H(+) [RHEA:13121]
Step 6 of 7: 3-phosphoshikimate 1-carboxyvinyltransferase (EC 2.5.1.19). Genes: aroA (SAMN04489860_1224, A0A1H1R025)
  3-phosphoshikimate + phosphoenolpyruvate = 5-O-(1-carboxyvinyl)-3-phosphoshikimate + phosphate [RHEA:21256]
Step 7 of 7: chorismate synthase (EC 4.2.3.5). Genes: aroC (SAMN04489860_1680, A0A1H1SP96)
  5-O-(1-carboxyvinyl)-3-phosphoshikimate = chorismate + phosphate [RHEA:21020]

Pathway: chorismate biosynthesis (metabolic intermediate biosynthesis) in Paraoerskovia marina.
